Pectin degradation in Diplocarpon coronariae

Class: Glycan metabolism. Proteins placed by automatic annotation (unreviewed entries).

Sub-pathway: 2-dehydro-3-deoxy-D-gluconate from pectin
Step 1 of 5: pectinesterase (EC 3.1.1.11). Genes: B2J93_6681 (A0A218ZG99)
  [(1->4)-alpha-D-galacturonosyl methyl ester](n) + n H2O = [(1->4)-alpha-D-galacturonosyl](n) + n methanol + n H(+) [RHEA:22380]
